MapMan bin: Photosynthesis > photophosphorylation > photosystem II > photosynthetic acclimation > acclimation factor activities > acclimation factor (APE)
Species: Triticum turgidum
Database: MapMan bin assignment (PLAZA 5.0)
Identifier: 1.1.1.5.5.2
Parent bin: Photosynthesis > photophosphorylation > photosystem II > photosynthetic acclimation > acclimation factor activities

Genes assigned to this bin (2):
- TRITD7Av1G135170
- TRITD7Bv1G091630
